A KEGG organism pathway
Organism: Cedecea lapagei (Prokaryotes > Bacteria > Enterobacteria > Cedecea)
Derived from the reference map by orthology, which does not show that the pathway is active here.

Interactions and regulation (reference wiring, genes placed by orthology):
ptsI_2 activates ptsH by phosphorylation.
ptsH activates the complex of crr + ptsG_2, ptsG_3, the complex of ptsG_1 + crr, bglF_1/bglF_2/bglF_3, crr, the complex of treB + crr, the complex of murP + crr, the complex of gmuC_1 group (gmuC_1, chbC_1, gmuC_2, lacE, chbC_2, gmuC_3) + licB_1 group (licB_1, chbB, licB_2, gmuB_1, licB_3, gmuB_2) + chbA_1/chbA_2, mtlA_1, the complex of manZ_1 + manY_1/manY_2 + manX_3/manX_1, the complex of levE + manZ_3 + agaC + manX_5, manX_5, the complex of srlE + NCTC11466_00469 [srlB] + srlA, the complex of NCTC11466_04029 [gatB] + gatC + mtlA_2, the complex of ulaA + ulaC + NCTC11466_01292 [ulaB] and ptsG_4 by phosphorylation.
The complex of crr + ptsG_2 is linked to D-Glucose 6-phosphate (relation type not given).
The complex of manZ_1 + manY_1/manY_2 + manX_3/manX_1 is linked to D-Mannose 6-phosphate (relation type not given).
ptsG_4 is linked to D-Glucose 6-phosphate (relation type not given).
ptsG_3 is linked to N-Acetyl-D-glucosamine 6-phosphate (relation type not given).
The complex of ptsG_1 + crr is linked to Maltose 6'-phosphate/D-Glucose 6-phosphate (relation type not given).
bglF_1/bglF_2/bglF_3 is linked to Arbutin 6-phosphate/Salicin 6-phosphate (relation type not given).
crr is linked to Arbutin 6-phosphate/Salicin 6-phosphate/6-Phospho-beta-D-glucosyl-(1,4)-D-glucose (relation type not given).
manX_5 is linked to D-Galactosamine 6-phosphate (relation type not given).
The complex of levE + manZ_3 + agaC + manX_5 is linked to N-Acetyl-D-galactosamine 6-phosphate (relation type not given).
The complex of murP + crr is linked to N-Acetylmuramic acid 6-phosphate (relation type not given).
The complex of treB + crr is linked to alpha,alpha'-Trehalose 6-phosphate (relation type not given).
The complex of NCTC11466_04029 [gatB] + gatC + mtlA_2 is linked to Galactitol 1-phosphate (relation type not given).
The complex of srlE + NCTC11466_00469 [srlB] + srlA is linked to Sorbitol 6-phosphate (relation type not given).
mtlA_1 is linked to D-Mannitol 1-phosphate (relation type not given).
The complex of ulaA + ulaC + NCTC11466_01292 [ulaB] is linked to L-Ascorbate 6-phosphate (relation type not given).
The complex of gmuC_1 group + licB_1 group + chbA_1/chbA_2 is linked to N,N'-Diacetylchitobiose 6'-phosphate/6-Phospho-beta-D-glucosyl-(1,4)-D-glucose (relation type not given).
ptsI_2 activates fruB/ptsH by phosphorylation.
fruB/ptsH activates fruA_1/fruA_2 by phosphorylation.
D-Glucose is linked to the complex of crr + ptsG_2 (relation type not given).
D-Mannose is linked to the complex of manZ_1 + manY_1/manY_2 + manX_3/manX_1 (relation type not given).
lacC is linked to beta-D-Fructose 1,6-bisphosphate (relation type not given).
N-Acetyl-D-glucosamine is linked to ptsG_3 (relation type not given).
Maltose/D-Glucose is linked to the complex of ptsG_1 + crr (relation type not given).
D-Glucose/D-Glucoside is linked to ptsG_4 (relation type not given).
ptsI_1 activates ptsO by phosphorylation.
ptsO activates ptsN by phosphorylation.
Arbutin/Salicin is linked to bglF_1/bglF_2/bglF_3 (relation type not given).
Arbutin/Salicin/Cellobiose is linked to crr (relation type not given).
N-Acetyl-D-galactosamine is linked to the complex of levE + manZ_3 + agaC + manX_5 (relation type not given).
D-Galactosamine is linked to manX_5 (relation type not given).
Nitrogen is linked to ptsN (relation type not given).
alpha,alpha-Trehalose is linked to the complex of treB + crr (relation type not given).
N-Acetylmuramate is linked to the complex of murP + crr (relation type not given).
D-Sorbitol is linked to the complex of srlE + NCTC11466_00469 [srlB] + srlA (relation type not given).
Galactitol is linked to the complex of NCTC11466_04029 [gatB] + gatC + mtlA_2 (relation type not given).
Mannitol is linked to mtlA_1 (relation type not given).
Ascorbate is linked to the complex of ulaA + ulaC + NCTC11466_01292 [ulaB] (relation type not given).
Cellobiose/Chitobiose is linked to the complex of gmuC_1 group + licB_1 group + chbA_1/chbA_2 (relation type not given).

Genes:
ptsI_2 (NCTC11466_01175): Phosphoenolpyruvate-protein phosphotransferase [K08483; EC 2.7.3.9]
ptsH (NCTC11466_01176): Phosphocarrier protein HPr [K02784]
ptsG_4 (NCTC11466_03340): EIICBA-Glc [K20118; EC 2.7.1.199]
crr (NCTC11466_01174): Glucose-specific phosphotransferase enzyme IIA component [K02777; EC 2.7.1.-]
ptsG_2 (NCTC11466_02795): EIICB-Glc [K02779; EC 2.7.1.199]
ptsG_3 (NCTC11466_03276): EIICBA-Glc [K02804; EC 2.7.1.193]
ptsG_1 (NCTC11466_02542): EIICBA-Glc [K02791; EC 2.7.1.199, 2.7.1.208]
bglF_1 (NCTC11466_00099): EIIBCA-Bgl [K02757; EC 2.7.1.-]
bglF_2 (NCTC11466_01044): EIIBCA-Bgl [K02757; EC 2.7.1.-]
bglF_3 (NCTC11466_03176): EIIBCA-Bgl [K02757; EC 2.7.1.-]
treB (NCTC11466_00391): EIIBC-Tre [K02819; EC 2.7.1.201]
murP (NCTC11466_00489): EIIBC-MurNAc [K11192; EC 2.7.1.192]
mtlA_1 (NCTC11466_00055): EIICBA-Mtl [K02800; EC 2.7.1.197]
chbA_1 (NCTC11466_02889): N,N'-diacetylchitobiose-specific phosphotransferase enzyme IIA component [K02759; EC 2.7.1.196, 2.7.1.205]
chbA_2 (NCTC11466_04352): N,N'-diacetylchitobiose-specific phosphotransferase enzyme IIA component [K02759; EC 2.7.1.196, 2.7.1.205]
licB_1 (NCTC11466_02476): Lichenan-specific phosphotransferase enzyme IIB component [K02760; EC 2.7.1.196, 2.7.1.205]
chbB (NCTC11466_02891): N,N'-diacetylchitobiose-specific phosphotransferase enzyme IIB component [K02760; EC 2.7.1.196, 2.7.1.205]
licB_2 (NCTC11466_03952): Lichenan-specific phosphotransferase enzyme IIB component [K02760; EC 2.7.1.196, 2.7.1.205]
gmuB_1 (NCTC11466_03987): Oligo-beta-mannoside-specific phosphotransferase enzyme IIB component [K02760; EC 2.7.1.196, 2.7.1.205]
licB_3 (NCTC11466_04214): Lichenan-specific phosphotransferase enzyme IIB component [K02760; EC 2.7.1.196, 2.7.1.205]
gmuB_2 (NCTC11466_04351): Oligo-beta-mannoside-specific phosphotransferase enzyme IIB component [K02760; EC 2.7.1.196, 2.7.1.205]
gmuC_1 (NCTC11466_02478): PTS system oligo-beta-mannoside-specific EIIC component [K02761]
chbC_1 (NCTC11466_02890): PTS system N,N'-diacetylchitobiose-specific EIIC component [K02761]
gmuC_2 (NCTC11466_03115): PTS system oligo-beta-mannoside-specific EIIC component [K02761]
lacE (NCTC11466_03951): EIICB-Lac [K02761]
chbC_2 (NCTC11466_03988): PTS system N,N'-diacetylchitobiose-specific EIIC component [K02761]
gmuC_3 (NCTC11466_04212): PTS system oligo-beta-mannoside-specific EIIC component [K02761]
manX_3 (NCTC11466_03880): EIIAB-Man [K02793; EC 2.7.1.191]
manX_1 (NCTC11466_01815): EIIAB-Man [K02794; EC 2.7.1.191]
manY_1 (NCTC11466_01814): PTS system mannose-specific EIIC component [K02795]
manY_2 (NCTC11466_03882): PTS system mannose-specific EIIC component [K02795]
manZ_1 (NCTC11466_01813): PTS system mannose-specific EIID component [K02796]
manX_5 (NCTC11466_04120): EIIAB-Man [K02744; EC 2.7.1.-]
levE (NCTC11466_04117): Fructose-specific phosphotransferase enzyme IIB component [K02745; EC 2.7.1.-]
agaC (NCTC11466_04118): PTS system N-acetylgalactosamine-specific EIIC component 1 [K02746]
manZ_3 (NCTC11466_04119): PTS system mannose-specific EIID component [K02747]
NCTC11466_00469: PTS system glucitol/sorbitol-specific transporter subunit IIA [K02781; EC 2.7.1.198]
srlE (NCTC11466_00468): Glucitol/sorbitol-specific phosphotransferase enzyme IIB component [K02782; EC 2.7.1.198]
srlA (NCTC11466_00470): PTS system glucitol/sorbitol-specific EIIC component [K02783]
mtlA_2 (NCTC11466_04028): EIICBA-Mtl [K02773; EC 2.7.1.200]
NCTC11466_04029: PTS system ascorbate-specific transporter subunits IICB [K02774; EC 2.7.1.200]
gatC (NCTC11466_04030): PTS system galactitol-specific EIIC component [K02775]
ulaC (NCTC11466_01291): Ascorbate-specific phosphotransferase enzyme IIA component [K02821; EC 2.7.1.194]
NCTC11466_01292: PTS system ascorbate-specific transporter subunits IICB [K02822; EC 2.7.1.194]
ulaA (NCTC11466_01293): Ascorbate-specific PTS system EIIC component [K03475]
fruB (NCTC11466_01387): Pseudo-HPr [K11183; EC 2.7.1.202]
fruA_1 (NCTC11466_01389): EIIBC-Fru [K02770; EC 2.7.1.202]
fruA_2 (NCTC11466_01640): EIIBC-Fru [K02770; EC 2.7.1.202]
lacC (NCTC11466_01388): Tagatose-6-phosphate kinase [K00882; EC 2.7.1.56]
ptsI_1 (NCTC11466_00682): Phosphoenolpyruvate-protein phosphotransferase [K08484; EC 2.7.3.9]
ptsO (NCTC11466_00327): Phosphocarrier protein NPr [K08485]
ptsN (NCTC11466_00329): Nitrogen regulatory protein [K02806; EC 2.7.1.-]

Name of this pathway: Phosphotransferase system (PTS) - Cedecea lapagei
KEGG pathway clap02060
Class: Environmental Information Processing > Membrane transport
